Multi-process regulation > circadian clock system > morning element regulation > activation factor (LWD)
Trochodendron aralioides, MapMan bin assignment (PLAZA 5.0)

Identifier: 27.1.5.1
Parent bin: Multi-process regulation > circadian clock system > morning element regulation

Genes assigned to this bin (2):
- TAR374G1430
- TAR636G0637
